LPS lipid A biosynthesis in Yersinia canariae

Class: Bacterial outer membrane biogenesis. Proteins placed by automatic annotation (unreviewed entries).

Member: glucosamine-1-phosphate N-acetyltransferase (EC 2.3.1.157); UDP-N-acetylglucosamine diphosphorylase (EC 2.7.7.23). Genes: glmU (F0T03_21795, A0A857F449)
  alpha-D-glucosamine 1-phosphate + acetyl-CoA = N-acetyl-alpha-D-glucosamine 1-phosphate + CoA + H(+) [RHEA:13725]
  N-acetyl-alpha-D-glucosamine 1-phosphate + UTP + H(+) = UDP-N-acetyl-alpha-D-glucosamine + diphosphate [RHEA:13509]
